Organism: Oryza barthii. Proteins placed by automatic annotation (unreviewed entries).

Sub-pathway: (R)-mevalonate from acetyl-CoA
Step 2 of 3: hydroxymethylglutaryl-CoA synthase (EC 2.3.3.10). Genes: OBART03G01460 (A0A0D3FD24), OBART08G22400 (A0A0D3H2T5), OBART09G16770 (A0A0D3H915)
  acetoacetyl-CoA + acetyl-CoA + H2O = (3S)-3-hydroxy-3-methylglutaryl-CoA + CoA + H(+) [RHEA:10188]
Step 3 of 3: hydroxymethylglutaryl-CoA reductase (NADPH) (EC 1.1.1.34). Genes: OBART02G30030 (A0A0D3F9M9), OBART08G20250 (A0A0D3H232)
  (R)-mevalonate + 2 NADP(+) + CoA = (3S)-3-hydroxy-3-methylglutaryl-CoA + 2 NADPH + 2 H(+) [RHEA:15989]

Not placed at a step:
Other members. Genes: OBART09G14930 (A0A0D3H8E8)

Pathway: (R)-mevalonate biosynthesis (metabolic intermediate biosynthesis) in Oryza barthii.
